# intermediate coronary syndrome

Organism: Mus musculus
Source: Rat Genome Database disease ontology annotations
Evidence codes: ISO sequence orthology

Precordial pain at rest, which may precede a MYOCARDIAL INFARCTION.

Genes annotated directly (25):
- Ace (angiotensin I converting enzyme): ISO PMID:11451295; ISO PMID:15131005
- Agt (angiotensinogen): ISO PMID:11451295
- Agtr1a (angiotensin II receptor, type 1a): ISO PMID:11451295
- Akt1 (Akt serine/threonine kinase 1): ISO PMID:20467748
- Apoa4 (apolipoprotein A-IV): ISO PMID:20367977
- Bdnf (brain derived neurotrophic factor): ISO PMID:16186425
- Crp (C-reactive protein, pentraxin-related): disease progression, ISO PMID:9761079
- Cxcl15 (C-X-C motif chemokine ligand 15): ISO from CTD PMID:10660968
- Edn1 (endothelin 1): ISO PMID:14556009
- F7 (coagulation factor VII): ISO PMID:10653827
- Hmgcr (3-hydroxy-3-methylglutaryl-Coenzyme A reductase): ISO PMID:18333374
- Itga2 (integrin alpha 2): susceptibility, ISO PMID:15104219
- Itgam (integrin alpha M): ameliorates, ISO PMID:18043994
- Itih4 (inter alpha-trypsin inhibitor, heavy chain 4): ISO PMID:10486281
- Mir126a (microRNA 126a): disease progression, ISO PMID:32595526
- Mir21a (microRNA 21a): ISO PMID:32595526
- Mmp1a (matrix metallopeptidase 1a (interstitial collagenase)): ISO PMID:14675588
- Mmp1b (matrix metallopeptidase 1b (interstitial collagenase)): ISO PMID:14675588
- Pappa (pregnancy-associated plasma protein A): ISO from CTD PMID:11586954
- Plau (plasminogen activator, urokinase): ISO from CTD PMID:2382605
- Pten (phosphatase and tensin homolog): ISO PMID:32595526
- Selp (selectin, platelet): ISO PMID:21162967
- Serpinc1 (serine (or cysteine) peptidase inhibitor, clade C (antithrombin), member 1): treatment, ISO PMID:8122184
- Sod3 (superoxide dismutase 3, extracellular): ISO PMID:14592844
- Txn1 (thioredoxin 1): ISO PMID:15749180

Further genes annotated to more specific terms (2):
Icam1 Kcnj8

Identifier: DOID:8805
Synonyms: angina at rest; anginal chest pain at rest; impending infarction; Myocardial Preinfarction Syndrome; myocardial preinfarction syndromes; Preinfarction Angina
Parent terms: is a coronary artery disease; is a Angina Pectoris
Child terms with annotated genes: Prinzmetal angina (2)
